One subsystem of Gut microbiome atlas model msp_1037, a genome-scale metabolic model of unclassified Clostridiales 2 (metagenomic species pangenome msp_1037): 15 reactions.
The model file names no subsystems; reactions are grouped by the subsystem or pathway that their identifiers have in BiGG, VMH, KEGG or MetaCyc, so a group may be only a fragment of its pathway.

1. acetaldehyde:NAD+ oxidoreductase (CoA-acetylating), EC 1.2.1.10
   NAD + CoA + Acetaldehyde => NADH + Acetyl-CoA + H+  (cytosol)

2. L-Phenylalanine:2-oxoglutarate aminotransferase, EC 2.6.1.1, 2.6.1.1, 2.6.1.9, 2.6.1.5, 2.6.1.57, 2.6.1.58, 2.6.1.9
   2-Oxoglutarate + L-Phenylalanine <=> L-Glutamate + Phenylpyruvate  (cytosol)

3. Phenylpyruvate:oxygen oxidoreductase (hydroxylating,decarboxylating), EC 1.13.11.27
   O2 + Phenylpyruvate => CO2 + 2-Hydroxyphenylacetate  (cytosol)

4. D-Phenylalanine:2-oxoglutarate aminotransferase, EC 2.6.1.21
   2-Oxoglutarate + D-Phenylalanine <=> Phenylpyruvate + D-Glutamate  (cytosol)

5. Succinyl-CoA:acetyl-CoA C-acyltransferase, EC 2.3.1.16, 2.3.1.174
   CoA + 3-Oxoadipyl-CoA => Acetyl-CoA + Succinyl-CoA  (cytosol)

6. S-Adenosyl-L-methionine:caffeoyl-CoA 3-O-methyltransferase, EC 2.1.1.104
   S-Adenosyl-L-methionine + Caffeoyl-CoA => S-Adenosyl-homocysteine + H+ + Feruloyl-CoA  (cytosol)

7. 2-phenylacetamide amidohydrolase, EC 3.5.1.4
   H2O + H+ + 2-Phenylacetamide <=> NH3 + PACT  (cytosol)

8. Phenylacetate:CoA ligase, EC 6.2.1.30
   ATP + CoA + PACT => PPi + AMP + Phenylacetyl-CoA  (cytosol)

9. 2-hydroxy-6-ketonona-2,4-dienedioic acid hydrolase, EC 3.7.1.-
   H2O + 2-Hydroxy-6-oxonona-2,4-diene-1,9-dioate => Succinate + H+ + Oxopent-4-enoate  (cytosol)

10. Phenethylamine:oxygen oxidoreductase (deaminating), EC 1.4.3.21, 1.4.3.4, 1.4.3.6
   H2O + O2 + Phenethylamine => NH3 + H2O2 + alpha-Tolualdehyde  (cytosol)

11. 3-(3-hydroxy-phenyl)propionate hydroxylase, EC 1.14.13.-
   NADH + O2 + H+ + Dihydro-3-coumaric acid => H2O + NAD + 2,3-Dihydroxyphenylpropanoate  (cytosol)

12. 3-hydroxycinnamate hydroxylase, EC 1.14.13.-
   NADH + O2 + H+ + 3-Coumaric acid => H2O + NAD + 2,3-dihydroxicinnamic acid  (cytosol)

13. 2-hydroxy-6-ketononotrienedioate hydrolase, EC 3.7.1.-
   H2O + 2-Hydroxy-6-ketononatrienedioate => H+ + Fumarate + Oxopent-4-enoate  (cytosol)

14. (S)-3-hydroxyacyl-CoA:NAD+ oxidoreductase, EC 1.1.1.35
   NADH + H+ + 3-Oxoadipyl-CoA => NAD + (3S)-3-Hydroxyadipyl-CoA  (cytosol)

15. (3S)-3-hydroxyacyl-CoA hydro-lyase, EC 4.2.1.17
   H2O + 5-Carboxy-2-pentenoyl-CoA => (3S)-3-Hydroxyadipyl-CoA  (cytosol)

Subsystem: Phenylalanine metabolism